Lelliottia_amnigena_S43_bc43__testmultiplegenomes_RAST_fbamodel_SEED_model (TheMEMOLab/SalmonMicrobialGenomeAtlas_SMGA): Thiamine metabolism
Organism: Lelliottia amnigena
9 reactions and 15 genes.
The model file names no subsystems; reactions are grouped by the subsystem or pathway that their identifiers have in BiGG, VMH, KEGG or MetaCyc, so a group may be only a fragment of its pathway.

- ATP + Toxopyrimidine => ADP + H+ + 4-Amino-5-phosphomethyl-2-methylpyrimidine in the cytosol_0. ATP:4-amino-5-hydroxymethyl-2-methylpyrimidine 5-phosphotransferase (EC 2.7.1.49), encoded by Lelliottia_amnigena_S43_bc43__testmultiplegenomes.RAST.CDS.1161.
- ATP + H+ + 4-Amino-5-phosphomethyl-2-methylpyrimidine => ADP + 4-Amino-2-methyl-5-diphosphomethylpyrimidine in the cytosol_0. ATP:4-amino-2-methyl-5-phosphomethylpyrimidine phosphotransferase (EC 2.7.4.7), encoded by Lelliottia_amnigena_S43_bc43__testmultiplegenomes.RAST.CDS.1161.
- 4-Methyl-5--2-phosphoethyl-thiazole + 4-Amino-2-methyl-5-diphosphomethylpyrimidine => PPi + Thiamine phosphate in the cytosol_0. 2 methyl 4 amino 5 hydroxymethylpyrimidine diphosphate 4 methyl 5 2 phosphoethyl thiazole 2 methyl 4 aminopyridine 5 methenyltransferase (EC 2.5.1.3), encoded by Lelliottia_amnigena_S43_bc43__testmultiplegenomes.RAST.CDS.272.
- ATP + H+ + Thiamine phosphate => ADP + TPP in the cytosol_0. ATP:thiamin-phosphate phosphotransferase (EC 2.7.4.16), encoded by Lelliottia_amnigena_S43_bc43__testmultiplegenomes.RAST.CDS.6095 or Lelliottia_amnigena_S43_bc43__testmultiplegenomes.RAST.CDS.6097 or Lelliottia_amnigena_S43_bc43__testmultiplegenomes.RAST.CDS.6096.
- 2 H+ + 4-Amino-2-methyl-5-diphosphomethylpyrimidine + 2-(2-Carboxy-4-methylthiazol-5-yl)ethyl phosphate => CO2 + PPi + Thiamine phosphate in the cytosol_0. thiamine phosphate diphosphorylase (EC 2.5.1.3), encoded by Lelliottia_amnigena_S43_bc43__testmultiplegenomes.RAST.CDS.272.
- S-Adenosyl-L-methionine + AIR <=> Formate + L-Methionine + H+ + CO + 4-Amino-5-phosphomethyl-2-methylpyrimidine + 5'-Deoxyadenosine in the cytosol_0. thiC gene name (EC 4.1.99.17), encoded by Lelliottia_amnigena_S43_bc43__testmultiplegenomes.RAST.CDS.269 or Lelliottia_amnigena_S43_bc43__testmultiplegenomes.RAST.CDS.271 or Lelliottia_amnigena_S43_bc43__testmultiplegenomes.RAST.CDS.270.
- Pyruvate + H+ + Glyceraldehyde3-phosphate => CO2 + 1-deoxy-D-xylulose5-phosphate in the cytosol_0. 1-Deoxy-D-xylulose-5-phosphate pyruvate-lyase (carboxylating) (EC 2.2.1.7), encoded by Lelliottia_amnigena_S43_bc43__testmultiplegenomes.RAST.CDS.6102 or Lelliottia_amnigena_S43_bc43__testmultiplegenomes.RAST.CDS.6101 or Lelliottia_amnigena_S43_bc43__testmultiplegenomes.RAST.CDS.6100.
- ATP + 4-Methyl-5--2-hydroxyethyl-thiazole => ADP + H+ + 4-Methyl-5--2-phosphoethyl-thiazole in the cytosol_0. ATP:4-methyl-5-(2-hydroxyethyl)-thiazole 2-phosphotransferase (EC 2.7.1.50), encoded by Lelliottia_amnigena_S43_bc43__testmultiplegenomes.RAST.CDS.1163 or Lelliottia_amnigena_S43_bc43__testmultiplegenomes.RAST.CDS.1162.
- ATP + Thiamin => ADP + H+ + Thiamine phosphate in the cytosol_0. ATP:thiamine phosphotransferase (EC 2.7.1.89), encoded by Lelliottia_amnigena_S43_bc43__testmultiplegenomes.RAST.CDS.7327 or Lelliottia_amnigena_S43_bc43__testmultiplegenomes.RAST.CDS.7326.